A KEGG organism pathway
Organism: Antechinus flavipes (yellow-footed antechinus) (Eukaryotes > Animals > Mammals > other Metatheria)
Genes are placed on KEGG's reference pathway by orthology. The organism may not use every step.

Interactions and regulation (reference wiring, genes placed by orthology):
CRH activates CRHR1/CRHR2.
CRHR1/CRHR2 activates GNAS.
GNAS activates ADCY1 group (ADCY1, ADCY2, ADCY3, ADCY4, ADCY5, ADCY6, ADCY7, ADCY8, ADCY9).
ADCY1 group activates 3',5'-Cyclic AMP.
3',5'-Cyclic AMP activates PRKACA group (PRKACA, PRKACB, 127543087 [PKA], 127548938 [PKA]).
PRKACA group activates CACNA1C group (CACNA1C, CACNA1D, CACNA1F, CACNA1S).
PRKACA group activates RAP1A/RAP1B/127541432 [RAP1B] and CREB1 group (CREB1, ATF2, ATF4, CREB3L2, CREB3L1, CREB3, CREB3L3, CREB3L4, CREB5, ATF6B) by phosphorylation.
RAP1A/RAP1B/127541432 [RAP1B] activates BRAF.
BRAF activates MAP2K1/MAP2K2 by phosphorylation.
MAP2K1/MAP2K2 activates MAPK1/MAPK3 by phosphorylation.
MAPK1/MAPK3 activates NR4A1 by phosphorylation.
The complex of MEN1 + ASH2L/RBBP5/KMT2D induces expression of CDKN2C, CDKN2B and CDKN1B.
CDKN2B inhibits the complex of CCND1 + CDK4/CDK6.
The complex of CCND1 + CDK4/CDK6 phosphorylates RB1.
RB1 has lost its interaction with E2F1/E2F2/E2F3.
CDKN2C inhibits the complex of CCND1 + CDK4/CDK6.
CDKN1B inhibits the complex of CDK2 + CCNE2/CCNE1.
The complex of CDK2 + CCNE2/CCNE1 phosphorylates RB1.
RASD1 has lost its interaction with GNAI1/GNAI2/GNAI3.
GNAI1/GNAI2/GNAI3 inhibits ADCY1 group.
Calcium cation activates CAMK2D group (CAMK2D, CAMK2B, CAMK2A, CAMK2G).
CAMK2D group activates RAP1A/RAP1B/127541432 [RAP1B].
2,3,7,8-Tetrachlorodibenzodioxin binds AHR/127561170 [AHR]/127562779 [AHR].
The complex of AHR/127561170 [AHR]/127562779 [AHR] + ARNT induces expression of CDKN1B.
CDKN1A inhibits the complex of CDK2 + CCNE2/CCNE1.
USP8 activates EGFR.
EGFR indirectly activates MAPK1/MAPK3.
AGT activates AGTR1.
AGTR1 activates GNA11/127541331 [GNAQ].
GNA11/127541331 [GNAQ] activates PLCB3 group (PLCB3, PLCB4, PLCB1, PLCB2).
PLCB3 group activates D-myo-Inositol 1,4,5-trisphosphate.
D-myo-Inositol 1,4,5-trisphosphate activates ITPR1/ITPR2/ITPR3.
MC2R activates GNAS.
PRKACA group inhibits KCNK2.
PRKACA group activates NR5A1, NR4A1, SP1, PBX1 and CREB1 group.
NR5A1 induces expression of 127544520 [CYP11B1], 127551531 [CYP17A], STAR and NCEH1.
CREB1 group induces expression of STAR, 127544520 [CYP11B1], 127551531 [CYP17A] and NCEH1.
PBX1 induces expression of 127544520 [CYP11B1], 127551531 [CYP17A], STAR and NCEH1.
SP1 induces expression of 127544520 [CYP11B1], 127551531 [CYP17A], STAR and NCEH1.
NR4A1 induces expression of 127544520 [CYP11B1], 127551531 [CYP17A], STAR and NCEH1.
Calcium cation inhibits KCNK2.
WNT3 group (WNT3, WNT4, WNT6, WNT9B, WNT10A, WNT11, WNT16, WNT1) activates FZD7 group (FZD7, FZD1, FZD2, FZD3, FZD4, FZD6, FZD10, FZD9).
FZD7 group activates DVL2.
DVL2 inhibits GSK3B.
GSK3B inhibits the complex of APC2/APC + AXIN1/AXIN2 + CTNNB1 by phosphorylation.
The complex of APC2/APC + AXIN1/AXIN2 + CTNNB1 activates TCF7 group (TCF7, TCF7L1, TCF7L2, LEF1).

Genes:
127559197: 3beta-hydroxy-Delta5-steroid dehydrogenase / steroid Delta-isomerase [K00070; EC 1.1.1.145, 5.3.3.1]
WNT3 (127560380): wingless-type MMTV integration site family, member 3 [K00312]
WNT4 (127555742): wingless-type MMTV integration site family, member 4 [K00408]
WNT6 (127553094): wingless-type MMTV integration site family, member 6 [K00445]
127544520: steroid 11beta-monooxygenase [K00497; EC 1.14.15.4]
127551988: cholesterol monooxygenase (side-chain-cleaving) [K00498; EC 1.14.15.6]
127551531: steroid 17alpha-monooxygenase / 17alpha-hydroxyprogesterone deacetylase [K00512; EC 1.14.14.19, 1.14.14.32]
127561099: steroid 21-monooxygenase [K00513; EC 1.14.14.16]
WNT9B (127561361): wingless-type MMTV integration site family, member 9 [K01064]
WNT10A (127553093): protein Wnt-10a [K01357]
WNT11 (127555059): wingless-type MMTV integration site family, member 11 [K01384]
WNT16 (127564690): wingless-type MMTV integration site family, member 16 [K01558]
FH (127559605): fumarate hydratase, mitochondrial [K01679; EC 4.2.1.2]
APC2 (127545120): adenomatous polyposis coli protein 2 [K02085]
APC (127562546): adenomatous polyposis coli protein isoform X1 [K02085]
CDK4 (127538222): cyclin-dependent kinase 4 [K02089; EC 2.7.11.22]
CDK6 (127537888): cyclin-dependent kinase 6 [K02091; EC 2.7.11.22]
CTNNB1 (127539437): catenin beta-1 isoform X1 [K02105]
AXIN1 (127542931): axin-1 isoform X1 [K02157]
CDK2 (127564952): cyclin-dependent kinase 2 isoform X1 [K02206; EC 2.7.11.22]
FZD2 (127560348): frizzled 2 [K02235]
FZD3 (127548357): frizzled 3 [K02329]
DVL2 (127560910): segment polarity protein dishevelled homolog DVL-2 isoform X1 [K02353]
FZD4 (127555160): frizzled-4 [K02354]
FZD6 (127544354): frizzled 6 [K02376]
FZD7 (127553220): frizzled-7 [K02432]
FZD1 (127564195): frizzled-1 [K02432]
TCF7 (127549825): transcription factor 7 isoform X1 [K02620]
FZD10 (127545372): frizzled-10 [K02842]
FZD9 (127558673): frizzled-9 [K02842]
GSK3B (127554112): glycogen synthase kinase-3 beta isoform X1 [K03083; EC 2.7.11.26]
WNT1 (127537975): wingless-type MMTV integration site family, member 1 [K03209]
AGTR1 (127552968): type-1 angiotensin II receptor [K04166]
MC2R (127544055): melanocortin 2 receptor [K04200]
127543087: cAMP-dependent protein kinase catalytic subunit alpha [K04345; EC 2.7.11.11]
PRKACA (127544835): cAMP-dependent protein kinase catalytic subunit alpha [K04345; EC 2.7.11.11]
127548938: cAMP-dependent protein kinase catalytic subunit alpha-like [K04345; EC 2.7.11.11]
PRKACB (127563015): cAMP-dependent protein kinase catalytic subunit beta isoform X1 [K04345; EC 2.7.11.11]
RAP1A (127559326): Ras-related protein Rap-1A [K04353]
EGFR (127553324): epidermal growth factor receptor [K04361; EC 2.7.10.1]
BRAF (127539354): serine/threonine-protein kinase B-raf isoform X1 [K04365; EC 2.7.11.1]
MAP2K1 (127551242): dual specificity mitogen-activated protein kinase kinase 1 [K04368; EC 2.7.12.2]
MAP2K2 (127544950): dual specificity mitogen-activated protein kinase kinase 2 [K04369; EC 2.7.12.2]
MAPK1 (127545795): mitogen-activated protein kinase 1 isoform X1 [K04371; EC 2.7.11.24]
MAPK3 (127556083): mitogen-activated protein kinase 3 [K04371; EC 2.7.11.24]
ATF4 (127538329): LOW QUALITY PROTEIN: cyclic AMP-dependent transcription factor ATF-4 [K04374]
AXIN2 (127560560): axin-2 [K04385]
ATF2 (127554549): cyclic AMP-dependent transcription factor ATF-2 [K04450]
NR4A1 (127539484): nuclear receptor subfamily 4 group A member 1 [K04465]
TCF7L1 (127547432): transcription factor 7-like 1 [K04490]
TCF7L2 (127551589): transcription factor 7-like 2 isoform X1 [K04491]
LEF1 (127539946): lymphoid enhancer-binding factor 1 isoform X1 [K04492]
CCND1 (127539835): G1/S-specific cyclin-D1 [K04503]
CAMK2D (127540938): calcium/calmodulin-dependent protein kinase type II subunit delta isoform X1 [K04515; EC 2.7.11.17]
CAMK2B (127548830): calcium/calmodulin-dependent protein kinase type II subunit beta isoform X1 [K04515; EC 2.7.11.17]
CAMK2A (127550086): calcium/calmodulin-dependent protein kinase type II subunit alpha isoform X1 [K04515; EC 2.7.11.17]
CAMK2G (127551909): calcium/calmodulin-dependent protein kinase type II subunit gamma isoform X1 [K04515; EC 2.7.11.17]
CRHR1 (127560381): corticotropin releasing hormone receptor 1 [K04578]
CRHR2 (127549631): corticotropin releasing hormone receptor 2 [K04579]
GNAI1 (127538251): guanine nucleotide-binding protein G(i) subunit alpha [K04630]
GNAI2 (127554531): guanine nucleotide-binding protein G(i) subunit alpha [K04630]
GNAI3 (127559382): guanine nucleotide-binding protein G(i) subunit alpha [K04630]
GNAS (127548965): guanine nucleotide-binding protein G(s) subunit alpha [K04632]
127541331: guanine nucleotide-binding protein G(q) subunit alpha [K04634]
GNA11 (127545247): guanine nucleotide-binding protein subunit alpha-11 [K04635]
SP1 (127539187): LOW QUALITY PROTEIN: transcription factor Sp1 [K04684]
CDKN2B (127545332): cyclin-dependent kinase 4 inhibitor B [K04685]
CACNA1C (127564847): voltage-dependent L-type calcium channel subunit alpha-1C [K04850]
CACNA1D (127550201): voltage-dependent L-type calcium channel subunit alpha-1D [K04851]
CACNA1F (127543177): LOW QUALITY PROTEIN: voltage-dependent L-type calcium channel subunit alpha-1F [K04853]
CACNA1G (127560056): voltage-dependent calcium channel T type alpha-1G [K04854]
CACNA1H (127543365): voltage-dependent calcium channel T type alpha-1H [K04855]
CACNA1I (127538773): voltage-dependent calcium channel T type alpha-1I [K04856]
CACNA1S (127562742): voltage-dependent L-type calcium channel subunit alpha-1S isoform X1 [K04857]
KCNA4 (127540290): potassium voltage-gated channel Shaker-related subfamily A member 4 [K04877]
KCNK2 (127562548): potassium channel subfamily K member 2 [K04913]
KCNK3 (127548764): potassium channel subfamily K member 3 [K04914]
ITPR1 (127551451): inositol 1,4,5-trisphosphate receptor type 1 isoform X1 [K04958]
ITPR2 (127539174): inositol 1,4,5-trisphosphate receptor type 2 [K04959]
ITPR3 (127561144): inositol 1,4,5-trisphosphate receptor type 3 isoform X1 [K04960]
CRH (127543815): corticotropin-releasing hormone [K05256]
PLCB3 (127539641): 1-phosphatidylinositol 4,5-bisphosphate phosphodiesterase beta-3 isoform X1 [K05858; EC 3.1.4.11]
PLCB4 (127548499): 1-phosphatidylinositol 4,5-bisphosphate phosphodiesterase beta-4 isoform X1 [K05858; EC 3.1.4.11]
PLCB1 (127548500): 1-phosphatidylinositol 4,5-bisphosphate phosphodiesterase beta-1 isoform X1 [K05858; EC 3.1.4.11]
PLCB2 (127549225): 1-phosphatidylinositol 4,5-bisphosphate phosphodiesterase beta-2 isoform X1 [K05858; EC 3.1.4.11]
CREB1 (127553178): cyclic AMP-responsive element-binding protein 1 isoform X1 [K05870]
RB1 (127555178): retinoblastoma-associated protein isoform X1 [K06618]
E2F3 (127544127): transcription factor E2F3 [K06620]
CDKN2C (127563336): cyclin-dependent kinase 4 inhibitor C [K06622]
CDKN1B (127539369): cyclin-dependent kinase inhibitor 1B [K06624]
CDKN1A (127561515): cyclin-dependent kinase inhibitor 1 [K06625]
CCNE2 (127544298): G1/S-specific cyclin-E2 isoform X1 [K06626]
CCNE1 (127550660): G1/S-specific cyclin-E1 isoform X1 [K06626]
RAP1B (127538164): ras-related protein Rap-1b [K07836]
127541432: ras-related protein Rap-1b-like [K07836]
RASD1 (127562117): RAS, dexamethasone-induced Ras-related protein 1 [K07843]
ADCY1 (127544134): adenylate cyclase 1 [K08041; EC 4.6.1.1]
ADCY2 (127543614): adenylate cyclase 2 [K08042; EC 4.6.1.1]
ADCY3 (127548786): adenylate cyclase 3 [K08043; EC 4.6.1.1]
ADCY4 (127551100): adenylate cyclase 4 [K08044; EC 4.6.1.1]
ADCY5 (127554148): adenylate cyclase 5 [K08045; EC 4.6.1.1]
ADCY6 (127564773): adenylate cyclase 6 [K08046; EC 4.6.1.1]
ADCY7 (127550695): adenylate cyclase 7 [K08047; EC 4.6.1.1]
ADCY8 (127544457): adenylate cyclase 8 [K08048; EC 4.6.1.1]
ADCY9 (127542142): adenylate cyclase 9 [K08049; EC 4.6.1.1]
NR5A1 (127550563): steroidogenic factor 1 [K08560]
CREB5 (127539046): cyclic AMP-responsive element-binding protein 5 isoform X1 [K09047]
CREB3L2 (127538146): cyclic AMP-responsive element-binding protein 3-like protein 2 [K09048]
CREB3L1 (127539809): cyclic AMP-responsive element-binding protein 3-like protein 1 [K09048]
CREB3 (127540403): cyclic AMP-responsive element-binding protein 3 [K09048]
CREB3L3 (127544947): cyclic AMP-responsive element-binding protein 3-like protein 3 isoform X1 [K09048]
CREB3L4 (127559872): cyclic AMP-responsive element-binding protein 3-like protein 4 [K09048]
ATF6B (127561098): cyclic AMP-dependent transcription factor ATF-6 beta isoform X1 [K09049]
AHR (127539074): aryl hydrocarbon receptor [K09093]
127561170: aryl hydrocarbon receptor-like [K09093]
127562779: aryl hydrocarbon receptor-like [K09093]
ARNT (127559101): aryl hydrocarbon receptor nuclear translocator isoform X1 [K09097]
KMT2D (127538052): [histone H3]-lysine4 N-trimethyltransferase MLL2 [K09187; EC 2.1.1.354]
PBX1 (127562970): pre-B-cell leukemia transcription factor 1 isoform X1 [K09355]
E2F2 (127555707): transcription factor E2F2 [K09389]
AGT (127559679): angiotensinogen [K09821]
USP8 (127551143): ubiquitin carboxyl-terminal hydrolase 8 isoform X1 [K11839; EC 3.4.19.12]
LDLR (127544754): low-density lipoprotein receptor isoform X1 [K12473]
PDE11A (127557290): dual 3',5'-cyclic-AMP and -GMP phosphodiesterase 11 [K13298; EC 3.1.4.17, 3.1.4.35]
SCARB1 (127545383): scavenger receptor class B member 1 isoform X1 [K13885]
NCEH1 (127552880): neutral cholesterol ester hydrolase 1 [K14349; EC 3.1.1.-]
RBBP5 (127562660): COMPASS component SWD1 [K14961]
ASH2L (127548230): Set1/Ash2 histone methyltransferase complex subunit ASH2 [K14964]
MEN1 (127540088): menin [K14970]
ORAI1 (127545441): calcium release-activated calcium channel protein 1 [K16056]
STAR (127548232): steroidogenic acute regulatory protein, mitochondrial [K16931]
E2F1 (127550324): transcription factor E2F1 [K17454]
MRAP (127553885): melanocortin-2 receptor accessory protein [K22398]
ARMC5 (127561196): armadillo repeat-containing protein 5 [K22499]

Name of this pathway: Cushing syndrome - Antechinus flavipes (yellow-footed antechinus)
KEGG pathway afz04934
Class: Human Diseases > Endocrine and metabolic disease

Cushing syndrome (CS) is a rare disorder resulting from prolonged exposure to excess glucocorticoids via exogenous and endogenous sources. The typical clinical features of CS are related to hypercortisolism and include accumulation of central fat, moon facies, neuromuscular weakness, osteoporosis or bone fractures, metabolic complications, and mood changes. Traditionally, endogenous CS is classified as adrenocorticotropic hormone (ACTH)-dependent (about 80%) or ACTH- independent (about 20%). Among ACTH-dependent forms, pituitary corticotroph adenoma (Cushing's disease) is most common. Most pituitary tumors are sporadic, resulting from monoclonal expansion of a single mutated cell. Recently recurrent activating somatic driver mutations in the ubiquitin-specific protease 8 gene (USP8) were identified in almost half of corticotroph adenoma. Germline mutations in MEN1 (encoding menin), AIP (encoding aryl-hydrocarbon receptor-interacting protein), PRKAR1A (encoding cAMP-dependent protein kinase type I alpha regulatory subunit) and CDKN1B (encoding cyclin-dependent kinase inhibitor 1B; also known as p27 Kip1) have been identified in familial forms of pituitary adenomas. However, the frequency of familial pituitary adenomas is less than 5% in patients with pituitary adenomas. Among ACTH-independent CS, adrenal adenoma is most common. Rare adrenal causes of CS include primary bilateral macronodular adrenal hyperplasia (BMAH) or primary pigmented nodular adrenocortical disease (PPNAD).
